Ascorbate and aldarate metabolism - Fopius arisanus
KEGG pathway fas00053
Organism: Fopius arisanus (Eukaryotes > Animals > Insects > Hymenoptera)
The steps and any description are KEGG's general ones. This genome's genes are matched to them by orthology.
Class: Metabolism > Carbohydrate metabolism

Ascorbate biosynthesis, animals, glucose-1P => ascorbate (module M00129, partly present)
(1) D-Glucose 1-phosphate => UDP-glucose. UTP + D-Glucose 1-phosphate <=> Diphosphate + UDP-glucose (R00289, EC 2.7.7.9). Catalysed by UTP--glucose-1-phosphate uridylyltransferase: UGP (105265002).
(2) UDP-glucose => UDP-glucuronate. UDP-glucose + H2O + 2 NAD+ <=> UDP-glucuronate + 2 NADH + 2 H+ (R00286, EC 1.1.1.22). Catalysed by UDPglucose 6-dehydrogenase: sgl (105271385).
(3) UDP-glucuronate <=> beta-D-Glucuronoside. UDP-glucuronate + ROH <=> UDP + beta-D-Glucuronoside (R01383, EC 2.4.1.17). Catalysed by glucuronosyltransferase: 105262832, 105263035, 105263036, 105263037, 105263958, 105265614, 105266547, 105270476, 105273853.
(4) beta-D-Glucuronoside => D-Glucuronate. H2O + beta-D-Glucuronoside <=> D-Glucuronate + Alcohol (R01478, EC 3.2.1.31). Catalysed by beta-glucuronidase: 105271915.
(5) D-Glucuronate <=> L-Gulonate. L-Gulonate + NADP+ <=> D-Glucuronate + NADPH + H+ (R01481, EC 1.1.1.2). Catalysed by alcohol dehydrogenase (NADP+): 105270703, 105272173.
(6) L-Gulonate <=> L-Gulono-1,4-lactone. L-Gulono-1,4-lactone + H2O <=> L-Gulonate (R02933, EC 3.1.1.17). Catalysed by gluconolactonase: 105268434, 105268456.
(7) L-Gulono-1,4-lactone => Ascorbate. Reaction R03184 then R00647 or R10053. No gene is listed for this step.

Further reactions
- myo-Inositol => D-Glucuronate. myo-Inositol + Oxygen <=> D-Glucuronate + H2O (R01184, EC 1.13.99.1). Catalysed by inositol oxygenase: Miox (105267908).
- UDP-glucuronate => D-Glucuronate. UDP-glucuronate + H2O <=> UDP + D-Glucuronate (R08615, EC 2.4.1.17). Catalysed by glucuronosyltransferase: 105262832, 105263035, 105263036, 105263037, 105263958, 105265614, 105266547, 105270476, 105273853.
- D-Glucuronolactone <=> D-Glucarate. D-Glucuronolactone + NAD+ + 2 H2O <=> D-Glucarate + NADH + H+ (R02957, EC 1.2.1.3). Catalysed by aldehyde dehydrogenase (NAD+): 105266406, 105267149, Aldh (105272372); aldehyde dehydrogenase family 7 member A1: Aldh7A1 (105269842).
- 2,5-Dioxopentanoate <=> 2-Oxoglutarate. 2,5-Dioxopentanoate + NADP+ + H2O <=> 2-Oxoglutarate + NADPH + H+ (R00264, EC 1.2.1.3). Catalysed by aldehyde dehydrogenase (NAD+): 105266406, 105267149, Aldh.
